UDP-N-acetyl-alpha-D-glucosamine biosynthesis in Embleya hyalina

Class: Nucleotide-sugar biosynthesis. Proteins placed by automatic annotation (unreviewed entries).

Sub-pathway: UDP-N-acetyl-alpha-D-glucosamine from N-acetyl-alpha-D-glucosamine 1-phosphate
Step 1 of 1: UDP-N-acetylglucosamine diphosphorylase (EC 2.7.7.23); glucosamine-1-phosphate N-acetyltransferase (EC 2.3.1.157). Genes: glmU (EHYA_03086, A0A401YLB1)
  N-acetyl-alpha-D-glucosamine 1-phosphate + UTP + H(+) = UDP-N-acetyl-alpha-D-glucosamine + diphosphate [RHEA:13509]
  alpha-D-glucosamine 1-phosphate + acetyl-CoA = N-acetyl-alpha-D-glucosamine 1-phosphate + CoA + H(+) [RHEA:13725]
